Carbon fixation in photosynthetic organisms - Thioflavicoccus mobilis
KEGG pathway tmb00710
Organism: Thioflavicoccus mobilis (Prokaryotes > Bacteria > other Gammaproteobacteria > Thioflavicoccus)
Projected from a reference pathway through KEGG orthologs, so not all of it need apply to this organism.
Class: Metabolism > Energy metabolism

Reductive pentose phosphate cycle (Calvin cycle) (module M00165, complete in this genome)
Step 1: CO2 + D-Ribulose 1,5-bisphosphate => 3-Phospho-D-glycerate. D-Ribulose 1,5-bisphosphate + CO2 + H2O <=> 2 3-Phospho-D-glycerate (R00024, EC 4.1.1.39). Catalysed by ribulose-bisphosphate carboxylase large chain: Thimo_3339, Thimo_0884, Thimo_2947, Thimo_0765; ribulose-bisphosphate carboxylase small chain: Thimo_2948, Thimo_0766.
Step 2: 3-Phospho-D-glycerate => 3-Phospho-D-glyceroyl phosphate. ATP + 3-Phospho-D-glycerate <=> ADP + 3-Phospho-D-glyceroyl phosphate (R01512, EC 2.7.2.3). Catalysed by phosphoglycerate kinase: Thimo_2174.
Step 3: 3-Phospho-D-glyceroyl phosphate => D-Glyceraldehyde 3-phosphate. D-Glyceraldehyde 3-phosphate + Orthophosphate + NAD+ <=> 3-Phospho-D-glyceroyl phosphate + NADH + H+ (R01061, EC 1.2.1.12). Catalysed by glyceraldehyde 3-phosphate dehydrogenase (phosphorylating): Thimo_2175.
Step 4: D-Glyceraldehyde 3-phosphate <=> Glycerone phosphate (R01015, EC 5.3.1.1). Catalysed by triosephosphate isomerase (TIM): Thimo_0582.
Step 5: D-Glyceraldehyde 3-phosphate + Glycerone phosphate => D-Fructose 1,6-bisphosphate. D-Fructose 1,6-bisphosphate <=> Glycerone phosphate + D-Glyceraldehyde 3-phosphate (R01068, EC 4.1.2.13). Catalysed by fructose-bisphosphate aldolase, class II: Thimo_0389, Thimo_2172; fructose-bisphosphate aldolase, class I: Thimo_3191.
Step 6: D-Fructose 1,6-bisphosphate => D-Fructose 6-phosphate. D-Fructose 1,6-bisphosphate + H2O <=> D-Fructose 6-phosphate + Orthophosphate (R00762, EC 3.1.3.11). Catalysed by fructose-1,6-bisphosphatase I: Thimo_2630.
Step 7: D-Fructose 6-phosphate + D-Glyceraldehyde 3-phosphate <=> D-Erythrose 4-phosphate + D-Xylulose 5-phosphate (R01067, EC 2.2.1.1). Catalysed by transketolase: Thimo_1547, Thimo_2176, Thimo_0768, Thimo_0769.
Step 8: D-Erythrose 4-phosphate + Glycerone phosphate => Sedoheptulose 1,7-bisphosphate. Sedoheptulose 1,7-bisphosphate <=> Glycerone phosphate + D-Erythrose 4-phosphate (R01829, EC 4.1.2.13). Catalysed by fructose-bisphosphate aldolase, class II: Thimo_0389, Thimo_2172; fructose-bisphosphate aldolase, class I: Thimo_3191.
Step 9: From the product of step 7: D-Erythrose 4-phosphate + D-Fructose 6-phosphate => Sedoheptulose 7-phosphate + D-Glyceraldehyde 3-phosphate. Sedoheptulose 7-phosphate + D-Glyceraldehyde 3-phosphate <=> D-Erythrose 4-phosphate + D-Fructose 6-phosphate (R08575, EC 2.2.1.2). Catalysed by transaldolase: Thimo_1628.
Step 10: From the product of step 8: Sedoheptulose 1,7-bisphosphate => Sedoheptulose 7-phosphate. Reaction R01845. No gene is listed for this step.
Step 11: Sedoheptulose 7-phosphate + D-Glyceraldehyde 3-phosphate <=> D-Ribose 5-phosphate + D-Xylulose 5-phosphate (R01641, EC 2.2.1.1). Catalysed by transketolase: Thimo_1547, Thimo_2176, Thimo_0768, Thimo_0769.
Step 12: D-Ribose 5-phosphate <=> D-Ribulose 5-phosphate (R01056, EC 5.3.1.6). Catalysed by ribose 5-phosphate isomerase A: Thimo_1187.
Step 13: From the product of step 11: D-Xylulose 5-phosphate => D-Ribulose 5-phosphate. D-Ribulose 5-phosphate <=> D-Xylulose 5-phosphate (R01529, EC 5.1.3.1). Catalysed by ribulose-phosphate 3-epimerase: Thimo_3652.
Step 14: D-Ribulose 5-phosphate => D-Ribulose 1,5-bisphosphate. ATP + D-Ribulose 5-phosphate <=> ADP + D-Ribulose 1,5-bisphosphate (R01523, EC 2.7.1.19). Catalysed by phosphoribulokinase: Thimo_0666.

CAM (Crassulacean acid metabolism), dark (module M00168, complete in this genome)
Step 1: Phosphoenolpyruvate + CO2 => Oxaloacetate. Orthophosphate + Oxaloacetate <=> H2O + Phosphoenolpyruvate + CO2 (R00345, EC 4.1.1.31). Catalysed by phosphoenolpyruvate carboxylase: Thimo_1264.
Step 2: Oxaloacetate => (S)-Malate. (S)-Malate + NAD+ <=> Oxaloacetate + NADH + H+ (R00342, EC 1.1.1.37). Catalysed by malate dehydrogenase: Thimo_0239.

CAM (Crassulacean acid metabolism), light (module M00169, complete in this genome)
Step 1: (S)-Malate <=> Pyruvate + CO2. (S)-Malate + NADP+ <=> Pyruvate + CO2 + NADPH + H+ (R00216, EC 1.1.1.40). Catalysed by malate dehydrogenase (oxaloacetate-decarboxylating)(NADP+): Thimo_3259.
Step 2: Pyruvate => Phosphoenolpyruvate. ATP + Pyruvate + Orthophosphate <=> AMP + Phosphoenolpyruvate + Diphosphate (R00206, EC 2.7.9.1). Catalysed by pyruvate, orthophosphate dikinase: Thimo_3326.

Further reactions
  Oxaloacetate => Phosphoenolpyruvate. ATP + Oxaloacetate <=> ADP + Phosphoenolpyruvate + CO2 (R00341, EC 4.1.1.49). Catalysed by phosphoenolpyruvate carboxykinase (ATP): Thimo_2282.

Modules complete in this genome
  CAM (Crassulacean acid metabolism), dark (M00168)
  Reductive pentose phosphate cycle (Calvin cycle) (M00165)
  CAM (Crassulacean acid metabolism), light (M00169)
